RNA biosynthesis > RNA polymerase II-dependent transcription > transcription elongation > SPT6-IWS1 transcription elongation complex
Asparagus officinalis, MapMan bin assignment (PLAZA 5.0)

Identifier: 15.3.5.4
Parent bin: RNA biosynthesis > RNA polymerase II-dependent transcription > transcription elongation
Child terms with annotated genes: RNA biosynthesis > RNA polymerase II-dependent transcription > transcription elongation > SPT6-IWS1 transcription elongation complex > component SPT6 (1); RNA biosynthesis > RNA polymerase II-dependent transcription > transcription elongation > SPT6-IWS1 transcription elongation complex > component IWS1 (2)

RNA biosynthesis > RNA polymerase II-dependent transcription > transcription elongation > SPT6-IWS1 transcription elongation complex > component SPT6 (1):
evm.TU.AsparagusV1_08.2941.V1.1

RNA biosynthesis > RNA polymerase II-dependent transcription > transcription elongation > SPT6-IWS1 transcription elongation complex > component IWS1 (2):
- evm.TU.AsparagusV1_07.176.V1.1
- evm.TU.AsparagusV1_07.177.V1.1
